Organism: Trochodendron aralioides
Source: MapMan bin assignment (PLAZA 5.0)

Genes assigned to this bin (1):
- TAR371G0860

MapMan bin: Chromatin organisation > post-translational histone modification > histone lysine methylation > JmjC group histone demethylase activities > histone demethylase (PKDM11)
Identifier: 12.3.3.8.7
Parent bin: Chromatin organisation > post-translational histone modification > histone lysine methylation > JmjC group histone demethylase activities
